Organism: Paracoccus sigandri. Proteins placed by automatic annotation (unreviewed entries).

Sub-pathway: lipid IV(A) from (3R)-3-hydroxytetradecanoyl-[acyl-carrier-protein] and UDP-N-acetyl-alpha-D-glucosamine
Step 1 of 6: acyl-[acyl-carrier-protein]--UDP-N-acetylglucosamine O-acyltransferase (EC 2.3.1.129). Genes: lpxA (D3P05_15490, A0A419A4B4)
  a (3R)-hydroxyacyl-[ACP] + UDP-N-acetyl-alpha-D-glucosamine = a UDP-3-O-[(3R)-3-hydroxyacyl]-N-acetyl-alpha-D-glucosamine + holo-[ACP] [RHEA:67812]
Step 2 of 6: UDP-3-O-acyl-N-acetylglucosamine deacetylase (EC 3.5.1.108). Genes: lpxC (D3P05_12785, A0A419A5M1)
  a UDP-3-O-[(3R)-3-hydroxyacyl]-N-acetyl-alpha-D-glucosamine + H2O = a UDP-3-O-[(3R)-3-hydroxyacyl]-alpha-D-glucosamine + acetate [RHEA:67816]
Step 6 of 6: tetraacyldisaccharide 4'-kinase (EC 2.7.1.130). Genes: lpxK (D3P05_11550, A0A419A6D9)
  a lipid A disaccharide + ATP = a lipid IVA + ADP + H(+) [RHEA:67840]

Pathway: lipid IV(A) biosynthesis (glycolipid biosynthesis) in Paracoccus sigandri.
